Organism: Zoysia japonica ssp. nagirizaki
Source: MapMan bin assignment (PLAZA 5.0)

Genes assigned to this bin (2):
- Zjn_sc00157.1.g00230.1.am.mkhc
- Zjn_sc00035.1.g00510.1.am.mkhc

MapMan bin: Chromatin organisation > post-translational histone modification > histone lysine methylation > histone methylation reader activities > histone H3K36 methylation reader (EML)
Identifier: 12.3.3.9.2
Parent bin: Chromatin organisation > post-translational histone modification > histone lysine methylation > histone methylation reader activities
